One subsystem of AGORA2 Elusimicrobium minutum Pei191, a genome-scale metabolic model of Elusimicrobium minutum Pei191, version 2.01: 22 reactions and 19 genes.

reaction | equation | compartment | EC | gene rule | PMID
Acetate:CoA ligase (ADP-forming) | Acetate + ATP + Coenzyme A → Acetyl-CoA + ADP + hydrogenphosphate | cytosol | 6.2.1.13 | EMIN_RS04365 | -
Acetyl Coenzyme A Synthetase | Acetate + ATP + Coenzyme A → Acetyl-CoA + AMP + Diphosphate | cytosol | 6.2.1.1 | - | -
alcohol dehydrogenase (ethanol) | Ethanol + Nicotinamide adenine dinucleotide ⇌ Acetaldehyde + proton + Nicotinamide adenine dinucleotide - reduced | cytosol | 1.1.1.1, 1.1.1.71 | EMIN_RS03895 or EMIN_RS03985 | -
Enolase | D-Glycerate 2-phosphate ⇌ Water + Phosphoenolpyruvate | cytosol | 4.2.1.11 | EMIN_RS01900 | -
Pyruvate Kinase | ADP + proton + Phosphoenolpyruvate → ATP + Pyruvate | cytosol | 2.7.1.40 | EMIN_RS02890 | -
L-Lactate Dehydrogenase | L-lactate + Nicotinamide adenine dinucleotide ⇌ proton + Nicotinamide adenine dinucleotide - reduced + Pyruvate | cytosol | 1.1.1.27 | - | -
Pyruvate,phosphate dikinase. | ATP + hydrogenphosphate + Pyruvate → AMP + proton + Phosphoenolpyruvate + Diphosphate | cytosol | 2.7.9.1 | EMIN_RS01755 | -
glucose-1-phosphate adenylyltransferase | ATP + D-Glucose 1-phosphate + proton → ADP alpha-D-glucoside(2-) + Diphosphate | cytosol | 2.7.7.27 | unknown gene and EMIN_RS00320 | -
Hexokinase (D-Glucose:ATP) | ATP + D-glucose → ADP + D-Glucose 6-phosphate + proton | cytosol | 2.7.1.1, 2.7.1.2 | EMIN_RS00820 | -
alpha-D-Glucose 6-phosphate ketol-isomerase | D-Glucose 6-phosphate ⇌ beta-D-glucose 6-phosphate | cytosol | 5.3.1.9 | EMIN_RS05685 | -
beta-D-Glucose 6-phosphate ketol-isomerase | beta-D-glucose 6-phosphate ⇌ D-Fructose 6-phosphate | cytosol | 5.3.1.9 | EMIN_RS05685 | -
Phosphofructokinase | ATP + D-Fructose 6-phosphate → ADP + D-Fructose 1,6-bisphosphate + proton | cytosol | 2.7.1.11 | EMIN_RS02110 | -
Fructose-Bisphosphate Aldolase | D-Fructose 1,6-bisphosphate ⇌ Dihydroxyacetone phosphate + Glyceraldehyde 3-phosphate | cytosol | 4.1.2.13 | EMIN_RS01805 | -
Triose-Phosphate Isomerase | Dihydroxyacetone phosphate ⇌ Glyceraldehyde 3-phosphate | cytosol | 5.3.1.1 | EMIN_RS00775 | -
Glyceraldehyde-3-Phosphate Dehydrogenase | Glyceraldehyde 3-phosphate + Nicotinamide adenine dinucleotide + hydrogenphosphate ⇌ 3-Phospho-D-glyceroyl phosphate + proton + Nicotinamide adenine dinucleotide - reduced | cytosol | 1.2.1.12, 1.2.1.59 | EMIN_RS03185 | -
Phosphoglycerate Kinase | 3-Phospho-D-glycerate + ATP ⇌ 3-Phospho-D-glyceroyl phosphate + ADP | cytosol | 2.7.2.3 | EMIN_RS03175 | -
Glucose-6-Phosphate Isomerase | D-Glucose 6-phosphate ⇌ D-Fructose 6-phosphate | cytosol | 5.3.1.9 | EMIN_RS05685 | -
Phosphoglucomutase | D-Glucose 1-phosphate ⇌ D-Glucose 6-phosphate | cytosol | 5.4.2.2, 5.4.2.5, 5.4.2.8 | EMIN_RS06460 or EMIN_RS01895 | -
ATPD-glucose 6-phosphotransferase | ATP + beta D-glucose → ADP + beta-D-glucose 6-phosphate + proton | cytosol | 2.7.1.1 | EMIN_RS00820 | -
pyruvate dehydrogenase (dihydrolipoamide dehydrogenase) | dihydrolipoamide + Nicotinamide adenine dinucleotide → proton + lipoamide + Nicotinamide adenine dinucleotide - reduced | cytosol | 1.8.1.4 | EMIN_RS06940 | -
Phosphofructokinase | ATP + D-Tagatose 6-phosphate → ADP + proton + D-Tagatose 1,6-biphosphate | cytosol | 2.7.1.11 | EMIN_RS02110 | -
Phosphoglycerate Mutase | D-Glycerate 2-phosphate ⇌ 3-Phospho-D-glycerate | cytosol | 5.4.2.1, 5.4.2.11, 5.4.2.12 | EMIN_RS01455 or EMIN_RS06820 | -

Subsystem: Glycolysis/gluconeogenesis